Folate biosynthesis in Amycolatopsis mediterranei S699

Genome GCF_000220945.1 (Actinomycetota); 8 of 9 orthologous groups present.

- FolE, GTP cyclohydrolase I (COG0302; EC 3.5.4.16): RAM_RS22010 (WP_200876253.1, 195 aa), RAM_RS44040 (WP_014467817.1, 201 aa)
  GTP + H2O = 7,8-dihydroneopterin 3'-triphosphate + formate + H(+)
- NIF3, GTP cyclohydrolase II (COG0327; EC 3.5.4.16): RAM_RS05905 (WP_013223077.1, 273 aa)
  GTP + H2O = 7,8-dihydroneopterin 3'-triphosphate + formate + H(+)
- PhoA, Alkaline phosphatase (COG1785; EC 3.1.3.1): RAM_RS13950 (WP_013224636.1, 464 aa)
  a phosphate monoester + H2O = an alcohol + phosphate
- FolB, Dihydroneopterin aldolase (COG1539; EC 4.1.2.25): RAM_RS44030 (WP_013230465.1, 119 aa)
  7,8-dihydroneopterin = 6-hydroxymethyl-7,8-dihydropterin + glycolaldehyde
- FolK, 7,8-dihydro-6-hydroxymethylpterin-pyrophosphokinase (COG0801; EC 2.7.6.3): RAM_RS44025 (WP_013230464.1, 163 aa)
  6-hydroxymethyl-7,8-dihydropterin + ATP = (7,8-dihydropterin-6-yl)methyl diphosphate + AMP + H(+)
- FolP, Dihydropteroate synthase (COG0294; EC 2.5.1.15): RAM_RS06835 (WP_013223256.1, 292 aa), RAM_RS19505 (WP_013225731.1, 305 aa), RAM_RS36285 (WP_013228969.1, 278 aa), RAM_RS38445 (WP_013229389.1, 194 aa), RAM_RS44035 (WP_014467816.1, 265 aa), RAM_RS50775 (WP_230468979.1, 183 aa)
  (7,8-dihydropterin-6-yl)methyl diphosphate + 4-aminobenzoate = 7,8-dihydropteroate + diphosphate
- FolC, Folylpolyglutamate synthase/Dihydrofolate synthase (COG0285; EC 6.3.2.12;EC 6.3.2.17): RAM_RS33775 (WP_013228491.1, 551 aa)
  7,8-dihydropteroate + L-glutamate + ATP = 7,8-dihydrofolate + ADP + phosphate + H(+); (6S)-5,6,7,8-tetrahydrofolyl-(gamma-L-Glu)(n) + L-glutamate + ATP = (6S)-5,6,7,8-tetrahydrofolyl-(gamma-L-Glu)(n+1) + ADP + phosphate + H(+)
- FolA, Dihydrofolate reductase (COG0262; EC 1.5.1.3): RAM_RS02100 (WP_013222348.1, 185 aa), RAM_RS04885 (WP_013222876.1, 195 aa), RAM_RS06570 (WP_013223204.1, 202 aa), RAM_RS15760 (WP_013224991.1, 181 aa), RAM_RS17245 (WP_013225287.1, 191 aa), RAM_RS18765 (WP_013225583.1, 161 aa), RAM_RS20040 (WP_013225836.1, 186 aa), RAM_RS20650 (WP_013225957.1, 152 aa), RAM_RS23500 (WP_013226519.1, 191 aa), RAM_RS25780 (WP_013226963.1, 180 aa), RAM_RS26335 (WP_013227071.1, 194 aa), RAM_RS32110 (WP_013228168.1, 199 aa), RAM_RS36985 (WP_013229100.1, 191 aa), RAM_RS37525 (WP_013229206.1, 241 aa), RAM_RS43380 (WP_013230340.1, 195 aa), RAM_RS45150 (WP_013230676.1, 207 aa)
  (6S)-5,6,7,8-tetrahydrofolate + NADP(+) = 7,8-dihydrofolate + NADPH + H(+)
Not found in this genome: FolE2 (COG1469)
